Protein homeostasis > protein quality control > ER Quality Control (ERQC) machinery > calnexin/calreticulin chaperone system > UDP-glucose glycoprotein glucosyltransferase (UGGT)
Sequoiadendron giganteum, MapMan bin assignment (PLAZA 5.0)

Identifier: 19.1.1.1.2
Parent bin: Protein homeostasis > protein quality control > ER Quality Control (ERQC) machinery > calnexin/calreticulin chaperone system

Genes assigned to this bin (1):
- SEGI_03237
